# Gan
Organism: Rattus norvegicus (translated from human by orthology)
Identifier: D3ZRI9

Regulation collected from pathway and interaction resources:
1. Binding partners, no direction known: A0JMZ5 [HPRD, Lit-BM-17, SPIKE; PMID 16303566, 17145710]; A6ISX9 [IntAct, SPIKE; PMID 15778465, 36931259]; Map1b [HPRD, Lit-BM-17, SPIKE; PMID 12147674, 17145710]; Nudcd3 [HINT, IntAct; PMID 33961781, 25036637]; Sfnl1 [IntAct, SPIKE; PMID 15778465, 36931259]; Uba1 [HPRD, Lit-BM-17, SPIKE; PMID 16227972, 17145710]